MapMan bin: Chromatin organisation > nucleosome remodeling > other chromatin remodeling activities > SMARCAL1-like group > chromatin remodeling factor (SMARCAL1)
Species: Dioscorea dumetorum
Database: MapMan bin assignment (PLAZA 5.0)
Identifier: 12.4.8.4.1
Parent bin: Chromatin organisation > nucleosome remodeling > other chromatin remodeling activities > SMARCAL1-like group

Genes assigned to this bin (1):
- DDU274G0426
